A KEGG organism pathway
Organism: Flavobacterium fluviale (Prokaryotes > Bacteria > Bacteroidota > Flavobacterium)
Genes are placed on KEGG's reference pathway by orthology. The organism may not use every step.

[Genes]
HYN86_18700: putative colanic acid biosynthesis acetyltransferase [K03818; EC 2.3.1.-]
HYN86_01530: MBOAT family protein [K19294]
HYN86_01215: MBOAT family protein [K19294]
HYN86_13540: glycosyltransferase family 2 protein [K11936; EC 2.4.1.-]
HYN86_11680: serine acetyltransferase [K00640; EC 2.3.1.30]

This pathway is Exopolysaccharide biosynthesis - Flavobacterium fluviale.
KEGG pathway ffl00543
Class: Metabolism > Glycan biosynthesis and metabolism
